L-arginine biosynthesis in Westerdykella ornata

Class: Amino-acid biosynthesis. Proteins placed by automatic annotation (unreviewed entries).

Sub-pathway: L-arginine from L-ornithine and carbamoyl phosphate
Step 3 of 3: argininosuccinate lyase (EC 4.3.2.1). Genes: EI97DRAFT_429627 (A0A6A6JZI6)
  2-(N(omega)-L-arginino)succinate = fumarate + L-arginine [RHEA:24020]

Sub-pathway: N(2)-acetyl-L-ornithine from L-glutamate
Step 1 of 4: amino-acid N-acetyltransferase (EC 2.3.1.1). Genes: EI97DRAFT_443163 (A0A6A6JHQ8)
  L-glutamate + acetyl-CoA = N-acetyl-L-glutamate + CoA + H(+) [RHEA:24292]
Step 1 of 4: amino-acid N-acetyltransferase (EC 2.3.1.1); glutamate N-acetyltransferase (EC 2.3.1.35). Genes: EI97DRAFT_82437 (A0A6A6JH23)
  L-glutamate + acetyl-CoA = N-acetyl-L-glutamate + CoA + H(+) [RHEA:24292]
  N(2)-acetyl-L-ornithine + L-glutamate = N-acetyl-L-glutamate + L-ornithine [RHEA:15349]
Step 2 of 4: acetylglutamate kinase (EC 2.7.2.8). Genes: EI97DRAFT_503607 (A0A6A6JCJ0)
  N-acetyl-L-glutamate + ATP = N-acetyl-L-glutamyl 5-phosphate + ADP [RHEA:14629]

Not placed at a step:
Other members. Genes: EI97DRAFT_434233 (A0A6A6JGC0), EI97DRAFT_493503 (A0A6A6JMC0)
